Propanoyl-CoA degradation in Rhodospirillum rubrum ATCC 11170

Class: Metabolic intermediate metabolism. Proteins placed by automatic annotation (unreviewed entries).

Sub-pathway: succinyl-CoA from propanoyl-CoA
Step 1 of 3: propionyl-CoA carboxylase (EC 6.4.1.3). Genes: Rru_A0052 (Q2RYD8)
  propanoyl-CoA + hydrogencarbonate + ATP = (S)-methylmalonyl-CoA + ADP + phosphate + H(+) [RHEA:23720]
